# Benzoate degradation - Mucilaginibacter xinganensis
KEGG pathway muc00362
Organism: Mucilaginibacter xinganensis (Prokaryotes > Bacteria > Bacteroidota > Mucilaginibacter)
The steps and any description are KEGG's general ones. This genome's genes are matched to them by orthology.
Class: Metabolism > Xenobiotics biodegradation and metabolism

## Reactions
2-Oxo-2,3-dihydrofuran-5-acetate => 3-Oxoadipate. 2-Oxo-2,3-dihydrofuran-5-acetate + H2O <=> 3-Oxoadipate (R02991, EC 3.1.1.24). Catalysed by 3-oxoadipate enol-lactonase: MuYL_3998.
Catechol => 2-Hydroxymuconate semialdehyde. Catechol + Oxygen <=> 2-Hydroxymuconate semialdehyde (R00816, EC 1.13.11.2). Catalysed by catechol 2,3-dioxygenase: MuYL_1370.
3-Oxoadipyl-CoA => Succinyl-CoA + Acetyl-CoA. Succinyl-CoA + Acetyl-CoA <=> CoA + 3-Oxoadipyl-CoA (R00829, EC 2.3.1.16). Catalysed by acetyl-CoA acyltransferase: MuYL_4854.
3-Hydroxypimeloyl-CoA => 3-Oxopimeloyl-CoA. 3-Hydroxypimeloyl-CoA + NAD+ <=> 3-Oxopimeloyl-CoA + NADH + H+ (R05305, EC 1.1.1.35). Catalysed by 3-hydroxyacyl-CoA dehydrogenase: MuYL_4855.
3-Oxopimeloyl-CoA => Glutaryl-CoA. 3-Oxopimeloyl-CoA + CoA <=> Glutaryl-CoA + Acetyl-CoA (R05586, EC 2.3.1.16). Catalysed by acetyl-CoA acyltransferase: MuYL_4854.
Glutaryl-CoA => Crotonoyl-CoA. Glutaryl-CoA + Electron-transferring flavoprotein <=> Crotonoyl-CoA + Reduced electron-transferring flavoprotein + CO2 (R02488, EC 1.3.8.6). Catalysed by glutaryl-CoA dehydrogenase: MuYL_2208.
(S)-3-Hydroxybutanoyl-CoA => Acetoacetyl-CoA. (S)-3-Hydroxybutanoyl-CoA + NADP+ <=> Acetoacetyl-CoA + NADPH + H+ (R01976, EC 1.1.1.157). Catalysed by 3-hydroxybutyryl-CoA dehydrogenase: MuYL_2831.
Acetoacetyl-CoA => Acetyl-CoA. 2 Acetyl-CoA <=> CoA + Acetoacetyl-CoA (R00238, EC 2.3.1.16, 2.3.1.9). Catalysed by acetyl-CoA C-acetyltransferase: MuYL_2675; acetyl-CoA acyltransferase: MuYL_4854.
3-Sulfocatechol => 2-Hydroxymuconate. 3-Sulfocatechol + Oxygen + H2O <=> 2-Hydroxymuconate + Sulfite (R07795, EC 1.13.11.2). Catalysed by catechol 2,3-dioxygenase: MuYL_1370.
